A KEGG organism pathway
Organism: Serratia nematodiphila (Prokaryotes > Bacteria > Enterobacteria > Serratia)
Genes are placed on KEGG's reference pathway by orthology. The organism may not use every step.

Reaction sequence 1 (genes listed for only part of it)
1. D-Erythrose 4-phosphate <=> 4-Phospho-D-erythronate. D-Erythrose 4-phosphate + NAD+ + H2O <=> 4-Phospho-D-erythronate + NADH + H+ (R01825, EC 1.2.1.72). Catalysed by D-erythrose 4-phosphate dehydrogenase: epd (NLX84_20590).
2. 4-Phospho-D-erythronate <=> 2-Oxo-3-hydroxy-4-phosphobutanoate. 4-Phospho-D-erythronate + NAD+ <=> 2-Oxo-3-hydroxy-4-phosphobutanoate + NADH + H+ (R04210, EC 1.1.1.290). Catalysed by erythronate-4-phosphate dehydrogenase: pdxB (NLX84_17305).
3. 2-Oxo-3-hydroxy-4-phosphobutanoate <=> O-Phospho-4-hydroxy-L-threonine. Reaction R05085. No gene is listed for this step.
4. O-Phospho-4-hydroxy-L-threonine => 2-Amino-3-oxo-4-phosphonooxybutyrate. O-Phospho-4-hydroxy-L-threonine + NAD+ <=> 2-Amino-3-oxo-4-phosphonooxybutyrate + NADH + H+ (R05681, EC 1.1.1.262). Catalysed by 4-hydroxythreonine-4-phosphate dehydrogenase: pdxA (NLX84_03295).
5. 2-Amino-3-oxo-4-phosphonooxybutyrate => 3-Amino-2-oxopropyl phosphate. 2-Amino-3-oxo-4-phosphonooxybutyrate <=> 3-Amino-2-oxopropyl phosphate + CO2 (R07406, EC 1.1.1.262). Catalysed by 4-hydroxythreonine-4-phosphate dehydrogenase: pdxA.
6. 3-Amino-2-oxopropyl phosphate => Pyridoxine phosphate. 3-Amino-2-oxopropyl phosphate + 1-Deoxy-D-xylulose 5-phosphate <=> Pyridoxine phosphate + Orthophosphate + 2 H2O (R05838, EC 2.6.99.2). Catalysed by pyridoxine 5-phosphate synthase: pdxJ (NLX84_18890).
7. Pyridoxine phosphate => Pyridoxal phosphate. Pyridoxine phosphate + Oxygen <=> Hydrogen peroxide + Pyridoxal phosphate (R00278, EC 1.4.3.5). Catalysed by pyridoxamine 5'-phosphate oxidase: pdxH (NLX84_11325).

Further reactions
  O-Phospho-4-hydroxy-L-threonine => 4-Hydroxy-L-threonine. O-Phospho-4-hydroxy-L-threonine + H2O <=> 4-Hydroxy-L-threonine + Orthophosphate (R05086, EC 4.2.3.1). Catalysed by threonine synthase: thrC (NLX84_03125).
  Pyridoxal => Pyridoxal phosphate. ATP + Pyridoxal <=> ADP + Pyridoxal phosphate (R00174, EC 2.7.1.35). Catalysed by pyridoxine kinase: pdxY (NLX84_11340), NLX84_12900.
  Pyridoxal phosphate => Pyridoxal. Pyridoxal phosphate + H2O <=> Pyridoxal + Orthophosphate (R00173, EC 3.1.3.74). Catalysed by pyridoxal phosphatase: NLX84_06370; sugar-phosphatase / pyridoxal phosphatase: yigL (NLX84_00740).
  Pyridoxine <=> Pyridoxal. Pyridoxine + Oxygen <=> Pyridoxal + Hydrogen peroxide (R01711, EC 1.4.3.5). Catalysed by pyridoxamine 5'-phosphate oxidase: pdxH.
  Pyridoxine => Pyridoxine phosphate. ATP + Pyridoxine <=> ADP + Pyridoxine phosphate (R01909, EC 2.7.1.35). Catalysed by pyridoxine kinase: pdxY, NLX84_12900.
  Pyridoxine phosphate => Pyridoxine. Pyridoxine + Orthophosphate <=> Pyridoxine phosphate + H2O (R01911, EC 3.1.3.74). Catalysed by sugar-phosphatase / pyridoxal phosphatase: yigL.
  Pyridoxamine phosphate => Pyridoxal phosphate. Pyridoxamine phosphate + H2O + Oxygen <=> Pyridoxal phosphate + Ammonia + Hydrogen peroxide (R00277, EC 1.4.3.5). Catalysed by pyridoxamine 5'-phosphate oxidase: pdxH.
  Pyridoxamine <=> Pyridoxal. Pyridoxamine + H2O + Oxygen <=> Pyridoxal + Ammonia + Hydrogen peroxide (R01710, EC 1.4.3.5). Catalysed by pyridoxamine 5'-phosphate oxidase: pdxH.
  Pyridoxamine => Pyridoxamine phosphate. ATP + Pyridoxamine <=> ADP + Pyridoxamine phosphate (R02493, EC 2.7.1.35). Catalysed by pyridoxine kinase: pdxY, NLX84_12900.

Compounds on the reference map, across all species
Pyridoxal phosphate; L-Glutamine; D-Ribose 5-phosphate; D-Glyceraldehyde 3-phosphate; Succinate semialdehyde; Pyridoxal; Glycolaldehyde; D-Erythrose 4-phosphate; Pyridoxine; Pyridoxamine; Pyridoxine phosphate; Pyridoxamine phosphate; 4-Pyridoxate; 4-Pyridoxolactone; 2-(Acetamidomethylene)succinate; 3-Hydroxy-2-methylpyridine-5-carboxylate; 4-Phospho-D-erythronate; 2-(Hydroxymethyl)-4-oxobutanoate; 3-Hydroxy-2-methylpyridine-4,5-dicarboxylate; 2-(Hydroxymethyl)-3-(acetamidomethylene)succinate; 3-Hydroxy-4-hydroxymethyl-2-methylpyridine-5-carboxylate; 2-Methyl-3-hydroxy-5-formylpyridine-4-carboxylate; Isopyridoxal; 5-Pyridoxolactone; 2-Oxo-3-hydroxy-4-phosphobutanoate; O-Phospho-4-hydroxy-L-threonine; 4-Hydroxy-L-threonine; 2-Amino-3-oxo-4-phosphonooxybutyrate; 3-Amino-2-oxopropyl phosphate

Name of this pathway: Vitamin B6 metabolism - Serratia nematodiphila
KEGG pathway snem00750
Class: Metabolism > Metabolism of cofactors and vitamins

Related pathways
  Glycolysis / Gluconeogenesis; Pentose phosphate pathway; Glyoxylate and dicarboxylate metabolism; Butanoate metabolism; Thiamine metabolism
